Very long  fatty acid biosynthesis in Physcomitrium patens

Organism: Physcomitrium patens. PlantSEED functional roles with their genes and reactions; genes were assigned by protein similarity to curated Arabidopsis enzymes.

Very-long-chain (3R)-3-hydroxyacyl-[acyl-carrier protein] dehydratase (EC 4.2.1.134)
  genes: Phpat.002G057300.1
  (3R)-3-hydroxy-lignoceroyl-CoA <=> H2O + (2E)-lignocerenoyl-CoA
  (3R)-3-hydroxy-behenoyl-CoA <=> H2O + (2E)-docosenoyl-CoA
  (3R)-3-hydroxy-cerotoyl-CoA <=> H2O + (2E)-cerotenoyl-CoA
Very-long-chain 3-oxoacyl-CoA reductase of elongase (EC 1.1.1.330)
  genes: Phpat.013G083100.1
  NADP + (3R)-3-hydroxy-lignoceroyl-CoA <=> NADPH + H+ + 3-oxo-lignoceroyl-CoA
  NADP + (3R)-3-hydroxy-behenoyl-CoA <=> NADPH + H+ + 3-oxo-behenoyl-CoA
  NADP + (3R)-3-hydroxy-cerotoyl-CoA <=> NADPH + H+ + 3-oxo-cerotoyl-CoA
Very-long-chain 3-oxoacyl-CoA synthase (EC 2.3.1.199)
  genes: Phpat.009G086500.1, Phpat.004G010500.1, Phpat.008G025700.1, Phpat.003G122500.1, Phpat.001G149600.1, Phpat.002G021600.1, Phpat.014G083400.1, Phpat.009G073500.1, Phpat.015G085700.1, Phpat.008G007000.1, Phpat.012G084600.1, Phpat.010G008700.1, Phpat.001G104000.1, Phpat.024G001100.1, Phpat.002G068400.1
  Malonyl-CoA + Very-long-Chain-234-Saturated-acyl-CoAs <=> CoA + CO2 + Very-Long-Chain-oxoacyl-CoAs
Very-long-chain enoyl-CoA reductase (EC 1.3.1.93)
  genes: Phpat.016G019100.1, Phpat.016G019200.1, Phpat.027G009800.1
  NADP + Very-long-Chain-234-Saturated-acyl-CoAs <=> NADPH + H+ + Very-Long-Chain-Trans-23-Dehydroacyl-CoA

Class: Fatty acids

MetaCyc pathways covered: very long chain fatty acid biosynthesis I